Glyoxylate and dicarboxylate metabolism in Streptomyces ossamyceticus NRRL B 3822
Subsystem of EMBL GEMs Streptomyces ossamyceticus NRRL B 3822, a genome-scale metabolic model of Streptomyces ossamyceticus NRRL B 3822. It holds 3 reactions and 5 genes.
The model file names no subsystems; reactions are grouped by the subsystem or pathway that their identifiers have in BiGG, VMH, KEGG or MetaCyc, so a group may be only a fragment of its pathway.

1. Glycolate oxidase, EC 1.1.3.15
   Glycolate + O2 → Glyoxylate + Hydrogen peroxide  (cytosol)
   Genes: WP_055524006.1

2. Glyoxylate oxidase
   Glyoxylate + H2O + NAD+ → 2 H+ + NADH + Oxalate  (cytosol)
   Genes: WP_055520968.1 or WP_055522271.1 or WP_055524001.1

3. Glycine oxidase, EC 1.4.3.19, 1.4.3.3
   Glycine + H2O + O2 → Glyoxylate + Hydrogen peroxide + Ammonium  (cytosol)
   Genes: WP_055519913.1